# Multi-process regulation > ppGpp (hyperphosphorylated guanylate) signalling > bifunctional ppGpp synthetase and hydrolase (RSH)

Organism: Acer truncatum
Source: MapMan bin assignment (PLAZA 5.0)

Genes assigned to this bin (1):
- Atru.chr1.3998

Identifier: 27.13.2
Parent bin: Multi-process regulation > ppGpp (hyperphosphorylated guanylate) signalling
